Organism: Methanosarcina mazei Go1. Proteins placed by automatic annotation (unreviewed entries).

Sub-pathway: methane from methyl-coenzyme M
Step 1 of 1: coenzyme-B sulfoethylthiotransferase (EC 2.8.4.1). Genes: MM_1244 (Q8PXH4), MM_1241 (Q8PXH7), MM_1240 (Q8PXH8)
  coenzyme B + methyl-coenzyme M = coenzyme M-coenzyme B heterodisulfide + methane [RHEA:12532]

Pathway: methyl-coenzyme M reduction (one-carbon metabolism) in Methanosarcina mazei Go1.
